MapMan bin: Multi-process regulation > phosphatidylinositol and inositol phosphate system > degradation > phosphatidylinositol 3-phosphate phosphatase (MTM)
Species: Lupinus albus
Database: MapMan bin assignment (PLAZA 5.0)
Identifier: 27.5.2.6
Parent bin: Multi-process regulation > phosphatidylinositol and inositol phosphate system > degradation

Genes assigned to this bin (2):
- Lalb_Chr02g0151281
- Lalb_Chr21g0313171
